Menaquinone biosynthesis in Turnix velox

Class: Quinol/quinone metabolism. Proteins placed by automatic annotation (unreviewed entries).

Member: 4-hydroxybenzoate polyprenyltransferase (EC 2.5.1.39). Genes: Ubiad1 (TURVEL_R05908, A0A7L3LQA5)
  menadiol + (2E,6E,10E)-geranylgeranyl diphosphate = menaquinol-4 + diphosphate [RHEA:74083]
  all-trans-decaprenyl diphosphate + 4-hydroxybenzoate = 4-hydroxy-3-(all-trans-decaprenyl)benzoate + diphosphate [RHEA:44564]
